MapMan bin: Enzyme classification (part 1 of 3)
Species: Digitaria exilis
Database: MapMan bin assignment (PLAZA 5.0)
Identifier: 50
Child terms with annotated genes: Enzyme classification > EC_1 oxidoreductases (1232); Enzyme classification > EC_2 transferases (1887); Enzyme classification > EC_3 hydrolases (519); Enzyme classification > EC_4 lyases (119); Enzyme classification > EC_5 isomerases (37); Enzyme classification > EC_6 ligases (28)

Enzyme classification > EC_1 oxidoreductases (1232):
Dexi1A01G0000500, Dexi1A01G0000730, Dexi1A01G0000740, Dexi1A01G0000770, Dexi1A01G0005600, Dexi1A01G0005620, Dexi1A01G0005630, Dexi1A01G0005640, Dexi1A01G0005650, Dexi1A01G0006370, Dexi1A01G0006840, Dexi1A01G0006850, Dexi1A01G0006860, Dexi1A01G0006870, Dexi1A01G0006880, Dexi1A01G0006890, Dexi1A01G0006980, Dexi1A01G0006990, Dexi1A01G0007010, Dexi1A01G0008860, Dexi1A01G0008910, Dexi1A01G0010360, Dexi1A01G0010760, Dexi1A01G0013680, Dexi1A01G0013740,
Dexi1A01G0014530, Dexi1A01G0017300, Dexi1A01G0018760, Dexi1A01G0019150, Dexi1A01G0019170, Dexi1A01G0019930, Dexi1A01G0021040, Dexi1A01G0021650, Dexi1A01G0021660, Dexi1A01G0021670, Dexi1A01G0021960, Dexi1A01G0023150, Dexi1A01G0024570, Dexi1A01G0024610, Dexi1A01G0024900, Dexi1A01G0025310, Dexi1A01G0025320, Dexi1A01G0026300, Dexi1A01G0029050, Dexi1A01G0029060, Dexi1A01G0029080, Dexi1A01G0029090, Dexi1A01G0030540, Dexi1A01G0031700, Dexi1B01G0000390,
Dexi1B01G0000620, Dexi1B01G0005300, Dexi1B01G0005310, Dexi1B01G0005330, Dexi1B01G0005340, Dexi1B01G0006480, Dexi1B01G0006490, Dexi1B01G0006500, Dexi1B01G0006510, Dexi1B01G0006530, Dexi1B01G0006540, Dexi1B01G0006560, Dexi1B01G0006630, Dexi1B01G0006640, Dexi1B01G0006650, Dexi1B01G0006690, Dexi1B01G0008430, Dexi1B01G0008580, Dexi1B01G0010080, Dexi1B01G0010160, Dexi1B01G0011880, Dexi1B01G0011890, Dexi1B01G0012840, Dexi1B01G0012920, Dexi1B01G0013650,
Dexi1B01G0015080, Dexi1B01G0015090, Dexi1B01G0016160, Dexi1B01G0017370, Dexi1B01G0017380, Dexi1B01G0017770, Dexi1B01G0018000, Dexi1B01G0018640, Dexi1B01G0019640, Dexi1B01G0020240, Dexi1B01G0020260, Dexi1B01G0020270, Dexi1B01G0020280, Dexi1B01G0020300, Dexi1B01G0021300, Dexi1B01G0021310, Dexi1B01G0022150, Dexi1B01G0023520, Dexi1B01G0023710, Dexi1B01G0023730, Dexi1B01G0024200, Dexi1B01G0024210, Dexi1B01G0026370, Dexi1B01G0026380, Dexi1B01G0026400,
Dexi1B01G0026410, Dexi1B01G0027270, Dexi1B01G0029440, Dexi1B01G0029570, Dexi1B01G0030660, Dexi2A01G0000010, Dexi2A01G0000170, Dexi2A01G0000250, Dexi2A01G0001310, Dexi2A01G0001640, Dexi2A01G0002950, Dexi2A01G0003190, Dexi2A01G0003480, Dexi2A01G0003530, Dexi2A01G0003550, Dexi2A01G0003820, Dexi2A01G0006970, Dexi2A01G0007710, Dexi2A01G0009010, Dexi2A01G0009510, Dexi2A01G0009720, Dexi2A01G0009970, Dexi2A01G0012600, Dexi2A01G0012830, Dexi2A01G0012850,
Dexi2A01G0014180, Dexi2A01G0015630, Dexi2A01G0016040, Dexi2A01G0016070, Dexi2A01G0016520, Dexi2A01G0017020, Dexi2A01G0017030, Dexi2A01G0017040, Dexi2A01G0017070, Dexi2A01G0017170, Dexi2A01G0017650, Dexi2A01G0018420, Dexi2A01G0018770, Dexi2A01G0018780, Dexi2A01G0018790, Dexi2A01G0018800, Dexi2A01G0018810, Dexi2A01G0018820, Dexi2A01G0019150, Dexi2A01G0019160, Dexi2A01G0019600, Dexi2A01G0019700, Dexi2A01G0023190, Dexi2A01G0023830, Dexi2A01G0023980,
Dexi2A01G0024040, Dexi2A01G0027960, Dexi2A01G0028270, Dexi2A01G0028290, Dexi2A01G0028300, Dexi2A01G0032560, Dexi2A01G0033190, Dexi2A01G0034410, Dexi2A01G0034420, Dexi2A01G0034430, Dexi2A01G0034440, Dexi2A01G0034450, Dexi2A01G0035110, Dexi2A01G0035250, Dexi2A01G0036340, Dexi2A01G0037670, Dexi2B01G0000010, Dexi2B01G0000140, Dexi2B01G0000220, Dexi2B01G0001260, Dexi2B01G0001600, Dexi2B01G0002730, Dexi2B01G0002960, Dexi2B01G0003320, Dexi2B01G0003370,
Dexi2B01G0003390, Dexi2B01G0003660, Dexi2B01G0003790, Dexi2B01G0005190, Dexi2B01G0006460, Dexi2B01G0007020, Dexi2B01G0008200, Dexi2B01G0008210, Dexi2B01G0008780, Dexi2B01G0009010, Dexi2B01G0011340, Dexi2B01G0011760, Dexi2B01G0012020, Dexi2B01G0012030, Dexi2B01G0013170, Dexi2B01G0014650, Dexi2B01G0015020, Dexi2B01G0015030, Dexi2B01G0015560, Dexi2B01G0015950, Dexi2B01G0015960, Dexi2B01G0015970, Dexi2B01G0015990, Dexi2B01G0016110, Dexi2B01G0016650,
Dexi2B01G0017580, Dexi2B01G0017590, Dexi2B01G0017600, Dexi2B01G0017610, Dexi2B01G0017620, Dexi2B01G0017940, Dexi2B01G0018360, Dexi2B01G0018450, Dexi2B01G0021850, Dexi2B01G0022470, Dexi2B01G0022630, Dexi2B01G0022690, Dexi2B01G0026580, Dexi2B01G0027080, Dexi2B01G0027100, Dexi2B01G0027110, Dexi2B01G0031340, Dexi2B01G0032030, Dexi2B01G0033110, Dexi2B01G0033120, Dexi2B01G0033130, Dexi2B01G0033140, Dexi2B01G0033850, Dexi2B01G0035830, Dexi2B01G0036040,
Dexi2B01G0036690, Dexi3A01G0000420, Dexi3A01G0000740, Dexi3A01G0002140, Dexi3A01G0004610, Dexi3A01G0005100, Dexi3A01G0005470, Dexi3A01G0005950, Dexi3A01G0005960, Dexi3A01G0005970, Dexi3A01G0005980, Dexi3A01G0006370, Dexi3A01G0007430, Dexi3A01G0007980, Dexi3A01G0009990, Dexi3A01G0012330, Dexi3A01G0012590, Dexi3A01G0013350, Dexi3A01G0014170, Dexi3A01G0015940, Dexi3A01G0016340, Dexi3A01G0019020, Dexi3A01G0019030, Dexi3A01G0020630, Dexi3A01G0021080,
Dexi3A01G0021140, Dexi3A01G0021950, Dexi3A01G0021960, Dexi3A01G0021980, Dexi3A01G0021990, Dexi3A01G0022590, Dexi3A01G0024350, Dexi3A01G0024630, Dexi3A01G0024700, Dexi3A01G0025200, Dexi3A01G0027140, Dexi3A01G0027220, Dexi3A01G0028110, Dexi3A01G0028150, Dexi3A01G0028160, Dexi3A01G0028170, Dexi3A01G0028180, Dexi3A01G0028190, Dexi3A01G0028200, Dexi3A01G0028220, Dexi3A01G0028290, Dexi3A01G0028710, Dexi3A01G0030840, Dexi3A01G0030850, Dexi3A01G0031260,
Dexi3A01G0032210, Dexi3A01G0033980, Dexi3A01G0036730, Dexi3B01G0000470, Dexi3B01G0000480, Dexi3B01G0000850, Dexi3B01G0001200, Dexi3B01G0002150, Dexi3B01G0004650, Dexi3B01G0005120, Dexi3B01G0005440, Dexi3B01G0005460, Dexi3B01G0005950, Dexi3B01G0005980, Dexi3B01G0005990, Dexi3B01G0007360, Dexi3B01G0007960, Dexi3B01G0010120, Dexi3B01G0010140, Dexi3B01G0012440, Dexi3B01G0013620, Dexi3B01G0014380, Dexi3B01G0016250, Dexi3B01G0017000, Dexi3B01G0019470,
Dexi3B01G0021170, Dexi3B01G0021640, Dexi3B01G0021710, Dexi3B01G0022100, Dexi3B01G0022610, Dexi3B01G0022630, Dexi3B01G0022650, Dexi3B01G0022660, Dexi3B01G0023280, Dexi3B01G0025010, Dexi3B01G0025020, Dexi3B01G0025030, Dexi3B01G0025300, Dexi3B01G0025360, Dexi3B01G0027960, Dexi3B01G0028160, Dexi3B01G0029010, Dexi3B01G0029050, Dexi3B01G0029060, Dexi3B01G0029070, Dexi3B01G0029090, Dexi3B01G0029780, Dexi3B01G0030990, Dexi3B01G0032310, Dexi3B01G0032320,
Dexi3B01G0032730, Dexi3B01G0033680, Dexi3B01G0034560, Dexi3B01G0034600, Dexi3B01G0035310, Dexi3B01G0035320, Dexi3B01G0037970, Dexi3B01G0038570, Dexi4A01G0000180, Dexi4A01G0000280, Dexi4A01G0001480, Dexi4A01G0001620, Dexi4A01G0001790, Dexi4A01G0001800, Dexi4A01G0002750, Dexi4A01G0004480, Dexi4A01G0004660, Dexi4A01G0005110, Dexi4A01G0005480, Dexi4A01G0005580, Dexi4A01G0005590, Dexi4A01G0005600, Dexi4A01G0005610, Dexi4A01G0005640, Dexi4A01G0005650,
Dexi4A01G0005700, Dexi4A01G0005740, Dexi4A01G0005750, Dexi4A01G0006470, Dexi4A01G0006480, Dexi4A01G0006640, Dexi4A01G0007650, Dexi4A01G0007670, Dexi4A01G0008120, Dexi4A01G0008140, Dexi4A01G0008150, Dexi4A01G0008160, Dexi4A01G0008170, Dexi4A01G0009750, Dexi4A01G0009760, Dexi4A01G0009770, Dexi4A01G0010000, Dexi4A01G0010430, Dexi4A01G0010650, Dexi4A01G0011130, Dexi4A01G0011710, Dexi4A01G0013000, Dexi4A01G0013060, Dexi4A01G0013130, Dexi4A01G0013360,
Dexi4A01G0013480, Dexi4A01G0015480, Dexi4A01G0015710, Dexi4A01G0015720, Dexi4A01G0015740, Dexi4A01G0015800, Dexi4A01G0016740, Dexi4A01G0018150, Dexi4A01G0018380, Dexi4A01G0018490, Dexi4A01G0018510, Dexi4A01G0018530, Dexi4A01G0018550, Dexi4A01G0018990, Dexi4A01G0019000, Dexi4A01G0020900, Dexi4A01G0020990, Dexi4A01G0021800, Dexi4A01G0021900, Dexi4A01G0023630, Dexi4B01G0000280, Dexi4B01G0001620, Dexi4B01G0001740, Dexi4B01G0001900, Dexi4B01G0001910,
Dexi4B01G0002500, Dexi4B01G0004310, Dexi4B01G0004320, Dexi4B01G0005140, Dexi4B01G0005150, Dexi4B01G0005180, Dexi4B01G0005190, Dexi4B01G0005210, Dexi4B01G0005220, Dexi4B01G0005350, Dexi4B01G0005800, Dexi4B01G0006260, Dexi4B01G0006980, Dexi4B01G0007960, Dexi4B01G0007980, Dexi4B01G0007990, Dexi4B01G0008460, Dexi4B01G0008480, Dexi4B01G0008500, Dexi4B01G0008510, Dexi4B01G0008530, Dexi4B01G0010090, Dexi4B01G0010100, Dexi4B01G0010110, Dexi4B01G0010120,
Dexi4B01G0010340, Dexi4B01G0010740, Dexi4B01G0010980, Dexi4B01G0012860, Dexi4B01G0012930, Dexi4B01G0013010, Dexi4B01G0013090, Dexi4B01G0013100, Dexi4B01G0013180, Dexi4B01G0013450, Dexi4B01G0013570, Dexi4B01G0014330, Dexi4B01G0015060, Dexi4B01G0015330, Dexi4B01G0015400, Dexi4B01G0015640, Dexi4B01G0015650, Dexi4B01G0015680, Dexi4B01G0016550, Dexi4B01G0017740, Dexi4B01G0018000, Dexi4B01G0018110, Dexi4B01G0018130, Dexi4B01G0018140, Dexi4B01G0018160,
Dexi4B01G0018170, Dexi4B01G0018530, Dexi4B01G0018540, Dexi4B01G0019620, Dexi4B01G0020200, Dexi4B01G0020310, Dexi4B01G0020420, Dexi4B01G0021040, Dexi4B01G0021160, Dexi4B01G0023060, Dexi5A01G0000910, Dexi5A01G0000940, Dexi5A01G0001470, Dexi5A01G0001480, Dexi5A01G0001500, Dexi5A01G0003540, Dexi5A01G0003880, Dexi5A01G0003930, Dexi5A01G0003940, Dexi5A01G0004170, Dexi5A01G0004190, Dexi5A01G0004240, Dexi5A01G0007040, Dexi5A01G0008310, Dexi5A01G0008330,
Dexi5A01G0008360, Dexi5A01G0008460, Dexi5A01G0008480, Dexi5A01G0008490, Dexi5A01G0008500, Dexi5A01G0010050, Dexi5A01G0010060, Dexi5A01G0010070, Dexi5A01G0010080, Dexi5A01G0010640, Dexi5A01G0010690, Dexi5A01G0014020, Dexi5A01G0014040, Dexi5A01G0014060, Dexi5A01G0015080, Dexi5A01G0015290, Dexi5A01G0016570, Dexi5A01G0016930, Dexi5A01G0016970, Dexi5A01G0016980, Dexi5A01G0016990, Dexi5A01G0018810, Dexi5A01G0020020, Dexi5A01G0020120, Dexi5A01G0020400,
Dexi5A01G0020410, Dexi5A01G0020870, Dexi5A01G0020880, Dexi5A01G0020890, Dexi5A01G0020900, Dexi5A01G0020940, Dexi5A01G0020950, Dexi5A01G0020960, Dexi5A01G0020970, Dexi5A01G0020980, Dexi5A01G0020990, Dexi5A01G0021000, Dexi5A01G0021010, Dexi5A01G0021020, Dexi5A01G0021050, Dexi5A01G0021060, Dexi5A01G0021070, Dexi5A01G0021080, Dexi5A01G0022070, Dexi5A01G0025570, Dexi5A01G0025580, Dexi5A01G0026610, Dexi5A01G0029940, Dexi5A01G0030580, Dexi5A01G0031130,
Dexi5A01G0031540, Dexi5A01G0032230, Dexi5A01G0032240, Dexi5A01G0032430, Dexi5A01G0032440, Dexi5A01G0032630, Dexi5A01G0032640, Dexi5A01G0032650, Dexi5A01G0032920, Dexi5A01G0035160, Dexi5A01G0035170, Dexi5A01G0035180, Dexi5A01G0035190, Dexi5A01G0035390, Dexi5A01G0037620, Dexi5A01G0037670, Dexi5A01G0039280, Dexi5A01G0039300, Dexi5A01G0039310, Dexi5B01G0000360, Dexi5B01G0000890, Dexi5B01G0000920, Dexi5B01G0000950, Dexi5B01G0000960, Dexi5B01G0000980,
Dexi5B01G0003570, Dexi5B01G0003970, Dexi5B01G0004010, Dexi5B01G0004020, Dexi5B01G0004270, Dexi5B01G0004290, Dexi5B01G0004680, Dexi5B01G0005020, Dexi5B01G0005970, Dexi5B01G0007480, Dexi5B01G0008830, Dexi5B01G0008860, Dexi5B01G0008890, Dexi5B01G0008980, Dexi5B01G0008990, Dexi5B01G0010360, Dexi5B01G0010370, Dexi5B01G0010380, Dexi5B01G0010390, Dexi5B01G0010890, Dexi5B01G0010960, Dexi5B01G0014160, Dexi5B01G0014170, Dexi5B01G0014180, Dexi5B01G0015240,
Dexi5B01G0015420, Dexi5B01G0016890, Dexi5B01G0017250, Dexi5B01G0017310, Dexi5B01G0017330, Dexi5B01G0019080, Dexi5B01G0019110, Dexi5B01G0019120, Dexi5B01G0020150, Dexi5B01G0020240, Dexi5B01G0020560, Dexi5B01G0020990, Dexi5B01G0021000, Dexi5B01G0021010, Dexi5B01G0021020, Dexi5B01G0021030, Dexi5B01G0021050, Dexi5B01G0021060, Dexi5B01G0021070, Dexi5B01G0021080, Dexi5B01G0021090, Dexi5B01G0021100, Dexi5B01G0021110, Dexi5B01G0021120, Dexi5B01G0021130,
Dexi5B01G0021140, Dexi5B01G0021150, Dexi5B01G0021160, Dexi5B01G0021170, Dexi5B01G0022210, Dexi5B01G0025830, Dexi5B01G0025840, Dexi5B01G0030890, Dexi5B01G0031380, Dexi5B01G0031780, Dexi5B01G0032360, Dexi5B01G0032370, Dexi5B01G0032390, Dexi5B01G0032570, Dexi5B01G0032580, Dexi5B01G0032590, Dexi5B01G0032600, Dexi5B01G0032770, Dexi5B01G0032780, Dexi5B01G0035180, Dexi5B01G0035190, Dexi5B01G0035200, Dexi5B01G0037480, Dexi5B01G0037550, Dexi5B01G0038980,
Dexi6A01G0000380, Dexi6A01G0000410, Dexi6A01G0000550, Dexi6A01G0000560, Dexi6A01G0002520, Dexi6A01G0003520, Dexi6A01G0003530, Dexi6A01G0003980, Dexi6A01G0004230, Dexi6A01G0004760, Dexi6A01G0004770, Dexi6A01G0007610, Dexi6A01G0007620, Dexi6A01G0009490, Dexi6A01G0011160, Dexi6A01G0012270, Dexi6A01G0012310, Dexi6A01G0013360, Dexi6A01G0013390, Dexi6A01G0013410, Dexi6A01G0013510, Dexi6A01G0013520, Dexi6A01G0013530, Dexi6A01G0014070, Dexi6A01G0015370,
Dexi6A01G0015380, Dexi6A01G0015540, Dexi6A01G0016160, Dexi6A01G0016840, Dexi6A01G0016860, Dexi6A01G0016870, Dexi6A01G0017910, Dexi6A01G0020420, Dexi6A01G0020450, Dexi6A01G0020510, Dexi6B01G0000240, Dexi6B01G0000340, Dexi6B01G0002440, Dexi6B01G0003340, Dexi6B01G0003350, Dexi6B01G0003730, Dexi6B01G0003930, Dexi6B01G0004420, Dexi6B01G0004440, Dexi6B01G0004450, Dexi6B01G0006290, Dexi6B01G0006310, Dexi6B01G0007670, Dexi6B01G0008280, Dexi6B01G0010510,
Dexi6B01G0010550, Dexi6B01G0011540, Dexi6B01G0011560, Dexi6B01G0011590, Dexi6B01G0011600, Dexi6B01G0011610, Dexi6B01G0011630, Dexi6B01G0011770, Dexi6B01G0012380, Dexi6B01G0013630, Dexi6B01G0013640, Dexi6B01G0013810, Dexi6B01G0014140, Dexi6B01G0014150, Dexi6B01G0016570, Dexi6B01G0016580, Dexi6B01G0017700, Dexi6B01G0019490, Dexi6B01G0019530, Dexi6B01G0019590, Dexi7A01G0000330, Dexi7A01G0000350, Dexi7A01G0000820, Dexi7A01G0001350, Dexi7A01G0001630,
Dexi7A01G0001700, Dexi7A01G0001710, Dexi7A01G0001730, Dexi7A01G0001740, Dexi7A01G0001780, Dexi7A01G0002050, Dexi7A01G0002190, Dexi7A01G0002200, Dexi7A01G0002210, Dexi7A01G0002700, Dexi7A01G0002800, Dexi7A01G0002980, Dexi7A01G0002990, Dexi7A01G0003000, Dexi7A01G0003030, Dexi7A01G0003040, Dexi7A01G0003070, Dexi7A01G0003590, Dexi7A01G0003790, Dexi7A01G0003800, Dexi7A01G0003810, Dexi7A01G0003830, Dexi7A01G0005010, Dexi7A01G0005030, Dexi7A01G0005400,
Dexi7A01G0007160, Dexi7A01G0007410, Dexi7A01G0007420, Dexi7A01G0007430, Dexi7A01G0007440, Dexi7A01G0007450, Dexi7A01G0007730, Dexi7A01G0007750, Dexi7A01G0007810, Dexi7A01G0007820, Dexi7A01G0007830, Dexi7A01G0009840, Dexi7A01G0010080, Dexi7A01G0010110, Dexi7A01G0010230, Dexi7A01G0010770, Dexi7A01G0011220, Dexi7A01G0011510, Dexi7A01G0011520, Dexi7A01G0011530, Dexi7A01G0012030, Dexi7A01G0012950, Dexi7A01G0013610, Dexi7A01G0013620, Dexi7A01G0013630,
Dexi7A01G0013650, Dexi7A01G0013660, Dexi7A01G0013670, Dexi7A01G0013690, Dexi7A01G0014090, Dexi7A01G0014640, Dexi7A01G0015350, Dexi7A01G0015970, Dexi7A01G0015980, Dexi7A01G0016220, Dexi7A01G0016570, Dexi7A01G0018480, Dexi7A01G0019270, Dexi7A01G0019280, Dexi7A01G0020650, Dexi7A01G0020670, Dexi7A01G0020690, Dexi7A01G0020700, Dexi7A01G0020710, Dexi7A01G0022180, Dexi7A01G0022190, Dexi7B01G0000200, Dexi7B01G0001200, Dexi7B01G0001210, Dexi7B01G0001760,
Dexi7B01G0002640, Dexi7B01G0002690, Dexi7B01G0002760, Dexi7B01G0002960, Dexi7B01G0002970, Dexi7B01G0003270, Dexi7B01G0003290, Dexi7B01G0003840, Dexi7B01G0003890, Dexi7B01G0004520, Dexi7B01G0004670, Dexi7B01G0004680, Dexi7B01G0004690, Dexi7B01G0004720, Dexi7B01G0005910, Dexi7B01G0006320, Dexi7B01G0008100, Dexi7B01G0008360, Dexi7B01G0008370, Dexi7B01G0008380, Dexi7B01G0008390, Dexi7B01G0008400, Dexi7B01G0008690, Dexi7B01G0008710, Dexi7B01G0008750,
Dexi7B01G0008760, Dexi7B01G0008770, Dexi7B01G0010710, Dexi7B01G0010930, Dexi7B01G0010950, Dexi7B01G0011560, Dexi7B01G0012010, Dexi7B01G0012260, Dexi7B01G0012270, Dexi7B01G0012280, Dexi7B01G0012720, Dexi7B01G0013740, Dexi7B01G0014390, Dexi7B01G0014400, Dexi7B01G0014420, Dexi7B01G0014430, Dexi7B01G0014460, Dexi7B01G0014480, Dexi7B01G0014960, Dexi7B01G0015530, Dexi7B01G0016650, Dexi7B01G0016660, Dexi7B01G0016820, Dexi7B01G0017170, Dexi7B01G0019250,
Dexi7B01G0020090, Dexi7B01G0021360, Dexi7B01G0021370, Dexi7B01G0021390, Dexi7B01G0021410, Dexi7B01G0021420, Dexi7B01G0022940, Dexi7B01G0022950, Dexi7B01G0023260, Dexi8A01G0000430, Dexi8A01G0002190, Dexi8A01G0004410, Dexi8A01G0004490, Dexi8A01G0005720, Dexi8A01G0006480, Dexi8A01G0006510, Dexi8A01G0006780, Dexi8A01G0007140, Dexi8A01G0007580, Dexi8A01G0008280, Dexi8A01G0008610, Dexi8A01G0009240, Dexi8A01G0009650, Dexi8A01G0009690, Dexi8A01G0010090,
Dexi8A01G0010550, Dexi8A01G0010780, Dexi8A01G0010790, Dexi8A01G0010860, Dexi8A01G0011820, Dexi8A01G0011860, Dexi8A01G0011870, Dexi8A01G0013190, Dexi8A01G0013220, Dexi8A01G0013560, Dexi8A01G0014230, Dexi8A01G0014240, Dexi8A01G0014250, Dexi8A01G0014630, Dexi8A01G0016390, Dexi8A01G0016400, Dexi8A01G0016410, Dexi8A01G0016430, Dexi8A01G0016440, Dexi8A01G0016700, Dexi8A01G0016710, Dexi8A01G0016740, Dexi8A01G0016770, Dexi8A01G0016780, Dexi8A01G0016790,
Dexi8A01G0018010, Dexi8B01G0000440, Dexi8B01G0001030, Dexi8B01G0001040, Dexi8B01G0003830, Dexi8B01G0003920, Dexi8B01G0004900, Dexi8B01G0005470, Dexi8B01G0006070, Dexi8B01G0006090, Dexi8B01G0007220, Dexi8B01G0007430, Dexi8B01G0007520, Dexi8B01G0007530, Dexi8B01G0008190, Dexi8B01G0008630, Dexi8B01G0008690, Dexi8B01G0009030, Dexi8B01G0009390, Dexi8B01G0009580, Dexi8B01G0009590, Dexi8B01G0009650, Dexi8B01G0010720, Dexi8B01G0010760, Dexi8B01G0010780,
Dexi8B01G0011910, Dexi8B01G0011950, Dexi8B01G0012230, Dexi8B01G0012950, Dexi8B01G0012960, Dexi8B01G0012970, Dexi8B01G0013550, Dexi8B01G0014670, Dexi8B01G0014680, Dexi8B01G0014700, Dexi8B01G0014720, Dexi8B01G0014730, Dexi8B01G0014740, Dexi8B01G0014990, Dexi8B01G0015000, Dexi8B01G0015020, Dexi8B01G0015030, Dexi8B01G0015040, Dexi8B01G0015050, Dexi8B01G0015060, Dexi8B01G0015070, Dexi8B01G0016230, Dexi8B01G0016260, Dexi8B01G0016970, Dexi8B01G0017020,
Dexi9A01G0000530, Dexi9A01G0001100, Dexi9A01G0001110, Dexi9A01G0001130, Dexi9A01G0001970, Dexi9A01G0002020, Dexi9A01G0004090, Dexi9A01G0006140, Dexi9A01G0006250, Dexi9A01G0006590, Dexi9A01G0007850, Dexi9A01G0007880, Dexi9A01G0007890, Dexi9A01G0007900, Dexi9A01G0007910, Dexi9A01G0007920, Dexi9A01G0007930, Dexi9A01G0007940, Dexi9A01G0007960, Dexi9A01G0009320, Dexi9A01G0009330, Dexi9A01G0010500, Dexi9A01G0012240, Dexi9A01G0012250, Dexi9A01G0012510,
Dexi9A01G0014570, Dexi9A01G0015330, Dexi9A01G0016180, Dexi9A01G0016190, Dexi9A01G0016220, Dexi9A01G0016910, Dexi9A01G0016970, Dexi9A01G0017360, Dexi9A01G0017640, Dexi9A01G0017650, Dexi9A01G0017660, Dexi9A01G0017670, Dexi9A01G0018140, Dexi9A01G0018160, Dexi9A01G0018380, Dexi9A01G0018390, Dexi9A01G0018400, Dexi9A01G0018450, Dexi9A01G0018750, Dexi9A01G0022390, Dexi9A01G0022930, Dexi9A01G0023130, Dexi9A01G0023970, Dexi9A01G0024690, Dexi9A01G0024770,
Dexi9A01G0024930, Dexi9A01G0025090, Dexi9A01G0025480, Dexi9A01G0025550, Dexi9A01G0025650, Dexi9A01G0025740, Dexi9A01G0025890, Dexi9A01G0025990, Dexi9A01G0026890, Dexi9A01G0026900, Dexi9A01G0026910, Dexi9A01G0026940, Dexi9A01G0029000, Dexi9A01G0029140, Dexi9A01G0029250, Dexi9A01G0029740, Dexi9A01G0029850, Dexi9A01G0030350, Dexi9A01G0030450, Dexi9A01G0030870, Dexi9A01G0031260, Dexi9A01G0031390, Dexi9A01G0031400, Dexi9A01G0032110, Dexi9A01G0032170,
Dexi9A01G0032180, Dexi9A01G0032190, Dexi9A01G0032200, Dexi9A01G0032210, Dexi9A01G0032460, Dexi9A01G0032530, Dexi9A01G0032770, Dexi9A01G0032790, Dexi9A01G0032800, Dexi9A01G0032820, Dexi9A01G0032830, Dexi9A01G0033010, Dexi9A01G0033030, Dexi9A01G0034500, Dexi9A01G0034520, Dexi9A01G0034530, Dexi9A01G0034540, Dexi9A01G0034550, Dexi9A01G0034670, Dexi9A01G0034680, Dexi9A01G0034920, Dexi9A01G0035080, Dexi9A01G0035140, Dexi9A01G0035150, Dexi9A01G0035290,
Dexi9A01G0035540, Dexi9A01G0035930, Dexi9A01G0036070, Dexi9A01G0036800, Dexi9A01G0038320, Dexi9A01G0038800, Dexi9A01G0039030, Dexi9A01G0040110, Dexi9A01G0040120, Dexi9A01G0041310, Dexi9A01G0041320, Dexi9A01G0042570, Dexi9A01G0042580, Dexi9A01G0044950, Dexi9A01G0044960, Dexi9A01G0045330, Dexi9A01G0047660, Dexi9A01G0047670, Dexi9A01G0047900, Dexi9A01G0048720, Dexi9A01G0049860, Dexi9B01G0000210, Dexi9B01G0000480, Dexi9B01G0001000, Dexi9B01G0001020,
Dexi9B01G0001040, Dexi9B01G0001060, Dexi9B01G0003780, Dexi9B01G0005950, Dexi9B01G0006280, Dexi9B01G0007500, Dexi9B01G0007520, Dexi9B01G0007530, Dexi9B01G0008940, Dexi9B01G0008950, Dexi9B01G0010040, Dexi9B01G0011270, Dexi9B01G0011280, Dexi9B01G0011300, Dexi9B01G0011340, Dexi9B01G0012150, Dexi9B01G0012170, Dexi9B01G0012180, Dexi9B01G0012190, Dexi9B01G0013190, Dexi9B01G0014080, Dexi9B01G0015840, Dexi9B01G0016100, Dexi9B01G0016110, Dexi9B01G0016140,
Dexi9B01G0017060, Dexi9B01G0017320, Dexi9B01G0017330, Dexi9B01G0017340, Dexi9B01G0017350, Dexi9B01G0017780, Dexi9B01G0017790, Dexi9B01G0017890, Dexi9B01G0018230, Dexi9B01G0018510, Dexi9B01G0021800, Dexi9B01G0021810, Dexi9B01G0022330, Dexi9B01G0022400, Dexi9B01G0022560, Dexi9B01G0023380, Dexi9B01G0023440, Dexi9B01G0024170, Dexi9B01G0024350, Dexi9B01G0024500, Dexi9B01G0025020, Dexi9B01G0025630, Dexi9B01G0025640, Dexi9B01G0025670, Dexi9B01G0025690,
Dexi9B01G0025870, Dexi9B01G0025880, Dexi9B01G0025890, Dexi9B01G0026440, Dexi9B01G0027850, Dexi9B01G0027990, Dexi9B01G0028000, Dexi9B01G0028060, Dexi9B01G0028610, Dexi9B01G0028730, Dexi9B01G0029350, Dexi9B01G0029800, Dexi9B01G0030100, Dexi9B01G0030250, Dexi9B01G0030830, Dexi9B01G0030880, Dexi9B01G0030890, Dexi9B01G0030930, Dexi9B01G0030950, Dexi9B01G0031020, Dexi9B01G0031210, Dexi9B01G0031300, Dexi9B01G0031530, Dexi9B01G0031550, Dexi9B01G0031570,
Dexi9B01G0031580, Dexi9B01G0031590, Dexi9B01G0031800, Dexi9B01G0031820, Dexi9B01G0033250, Dexi9B01G0033260, Dexi9B01G0033270, Dexi9B01G0033290, Dexi9B01G0033430, Dexi9B01G0033630, Dexi9B01G0033640, Dexi9B01G0033750, Dexi9B01G0033760, Dexi9B01G0033790, Dexi9B01G0033800, Dexi9B01G0034220, Dexi9B01G0034590, Dexi9B01G0034730, Dexi9B01G0034820, Dexi9B01G0035490, Dexi9B01G0035590, Dexi9B01G0035740, Dexi9B01G0037270, Dexi9B01G0037760, Dexi9B01G0039230,
Dexi9B01G0040480, Dexi9B01G0041670, Dexi9B01G0043690, Dexi9B01G0044280, Dexi9B01G0044290, Dexi9B01G0044610, Dexi9B01G0044620, Dexi9B01G0047020, Dexi9B01G0047030, Dexi9B01G0047310, Dexi9B01G0049450, DexiUA01G0000290, DexiUA01G0000340, DexiUA01G0000730, DexiUA01G0002180, DexiUA01G0002430, DexiUA01G0002570, DexiUA01G0002580, DexiUA01G0004310, DexiUA01G0004710, DexiUA01G0004960, DexiUA01G0005000, DexiUA01G0005430, DexiUA01G0005490, DexiUA01G0005580,
DexiUA01G0005800, DexiUA01G0005840, DexiUA01G0005860, DexiUA01G0006120, DexiUA01G0006910, DexiUA01G0007940, DexiUA01G0008040, DexiUA01G0009170, DexiUA01G0010790, DexiUA01G0010890, DexiUA01G0011040, DexiUA01G0011150, DexiUA01G0011330, DexiUA01G0011700, DexiUA01G0013020, DexiUA01G0013090, DexiUA01G0013340, DexiUA01G0013530, DexiUA01G0013640, DexiUA01G0013960, DexiUA01G0014000, DexiUA01G0014070, DexiUA01G0014830, DexiUA01G0014840, DexiUA01G0015250,
DexiUA01G0015860, DexiUA01G0016170, DexiUA01G0016430, DexiUA01G0016450, DexiUA01G0016560, DexiUA01G0016860, DexiUA01G0018590, DexiUA01G0018600, DexiUA01G0020270, DexiUA01G0021580, DexiUA01G0022180, DexiUA01G0022200, DexiUA01G0022210, DexiUA01G0023660, DexiUA01G0023730, DexiUA01G0023900, DexiUA01G0023910, DexiUA01G0023920, DexiUA01G0023990, DexiUA01G0024250, DexiUA01G0024410, DexiUA01G0025260, DexiUA01G0025870, DexiUA01G0026820, DexiUA01G0026830,
DexiUA01G0026840, DexiUA01G0026940, DexiUA01G0026960, DexiUA01G0027650, DexiUA01G0027740, DexiUA01G0027960, DexiUA01G0028090

Enzyme classification > EC_2 transferases (1887):
Dexi1A01G0001270, Dexi1A01G0001640, Dexi1A01G0002200, Dexi1A01G0002530, Dexi1A01G0003240, Dexi1A01G0003340, Dexi1A01G0003390, Dexi1A01G0003860, Dexi1A01G0004170, Dexi1A01G0004330, Dexi1A01G0004340, Dexi1A01G0004350, Dexi1A01G0004370, Dexi1A01G0005090, Dexi1A01G0005470, Dexi1A01G0006100, Dexi1A01G0006680, Dexi1A01G0007100, Dexi1A01G0007400, Dexi1A01G0007680, Dexi1A01G0007700, Dexi1A01G0008060, Dexi1A01G0008640, Dexi1A01G0008700, Dexi1A01G0008710,
Dexi1A01G0008720, Dexi1A01G0009580, Dexi1A01G0009590, Dexi1A01G0010380, Dexi1A01G0010540, Dexi1A01G0010550, Dexi1A01G0010570, Dexi1A01G0010590, Dexi1A01G0010610, Dexi1A01G0010620, Dexi1A01G0010990, Dexi1A01G0011110, Dexi1A01G0012350, Dexi1A01G0012380, Dexi1A01G0012470, Dexi1A01G0012480, Dexi1A01G0012530, Dexi1A01G0012560, Dexi1A01G0012570, Dexi1A01G0012590, Dexi1A01G0012610, Dexi1A01G0012830, Dexi1A01G0012960, Dexi1A01G0014750, Dexi1A01G0015080
